Photobacterium_phosphoreum_A38_bc82__testmultiplegenomes.RAST.fbamodel (TheMEMOLab/SalmonMicrobialGenomeAtlas_SMGA): Cysteine and methionine metabolism
Organism: Photobacterium phosphoreum
17 reactions and 18 genes.
The model file names no subsystems; reactions are grouped by the subsystem or pathway that their identifiers have in BiGG, VMH, KEGG or MetaCyc, so a group may be only a fragment of its pathway.

reaction | equation | compartment | EC | gene rule | PMID
rxn00423_c0: acetyl CoA L serine O acetyltransferase | Acetyl-CoA + L-Serine => CoA + O-Acetyl-L-serine | cytosol_0 | 2.3.1.30 | Photobacterium_phosphoreum_A38_bc82__testmultiplegenomes.RAST.CDS.2629 | -
rxn00649_c0: O3 acetyl L serine hydrogen sulfide 2 amino 2 carboxyethyltransferase | H2S + O-Acetyl-L-serine => Acetate + L-Cysteine | cytosol_0 | 2.5.1.47, 2.5.1.65 | Photobacterium_phosphoreum_A38_bc82__testmultiplegenomes.RAST.CDS.1612 | -
rxn02302_c0: O-Acetyl-L-homoserine succinate-lyase (adding cysteine) | L-Cysteine + O-Acetyl-L-homoserine <=> Acetate + H+ + Cystathionine | cytosol_0 | 2.5.1.48 | Photobacterium_phosphoreum_A38_bc82__testmultiplegenomes.RAST.CDS.2662 | -
rxn28338_c0: RXN-721 | L-Cysteine + O-Acetyl-L-homoserine <=> Acetate + H+ + (2R)-2-azaniumyl-4-{[(2R)-2-azaniumyl-2-carboxylatoethyl]sulfanyl}butanoate | cytosol_0 | - | Photobacterium_phosphoreum_A38_bc82__testmultiplegenomes.RAST.CDS.2662 | -
rxn15395_c0: O Succinyl L homoserine succinate lyase adding cysteine | L-Cysteine + O-Succinyl-L-homoserine <=> Succinate + H+ + (2R)-2-azaniumyl-4-{[(2R)-2-azaniumyl-2-carboxylatoethyl]sulfanyl}butanoate | cytosol_0 | 2.5.1.48, 4.2.99.9 | Photobacterium_phosphoreum_A38_bc82__testmultiplegenomes.RAST.CDS.2662 | -
rxn00647_c0: L-Cysteine:2-oxoglutarate aminotransferase | 2-Oxoglutarate + L-Cysteine <=> L-Glutamate + Mercaptopyruvate | cytosol_0 | 2.6.1.1, 2.6.1.3 | Photobacterium_phosphoreum_A38_bc82__testmultiplegenomes.RAST.CDS.3968 or Photobacterium_phosphoreum_A38_bc82__testmultiplegenomes.RAST.CDS.1097 | -
rxn01021_c0: Methylthioadenosine methylthioribohydrolase | H2O + 5-Methylthioadenosine <=> Adenine + 5-Methylthio-D-ribose | cytosol_0 | 3.2.2.16, 3.2.2.9 | (Photobacterium_phosphoreum_A38_bc82__testmultiplegenomes.RAST.CDS.1942 or Photobacterium_phosphoreum_A38_bc82__testmultiplegenomes.RAST.CDS.2916) and (Photobacterium_phosphoreum_A38_bc82__testmultiplegenomes.RAST.CDS.2916 or Photobacterium_phosphoreum_A38_bc82__testmultiplegenomes.RAST.CDS.1942) | -
rxn01022_c0: S methyl 5 thioadenosine phosphate S methyl 5 thio alpha D ribosyl transferase | Phosphate + 5-Methylthioadenosine <=> Adenine + methylthioribose-1-phosphate | cytosol_0 | 2.4.2.28 | Photobacterium_phosphoreum_A38_bc82__testmultiplegenomes.RAST.CDS.3565 | -
rxn00143_c0: S-Adenosyl-L-homocysteine homocysteinylribohydrolase | H2O + S-Adenosyl-homocysteine <=> Adenine + S-Ribosylhomocysteine | cytosol_0 | 3.2.2.9 | Photobacterium_phosphoreum_A38_bc82__testmultiplegenomes.RAST.CDS.2916 or Photobacterium_phosphoreum_A38_bc82__testmultiplegenomes.RAST.CDS.1942 | -
rxn01304_c0: Succinyl-CoA:L-homoserine O-succinyltransferase | Succinyl-CoA + L-Homoserine => CoA + O-Succinyl-L-homoserine | cytosol_0 | 2.3.1.46 | Photobacterium_phosphoreum_A38_bc82__testmultiplegenomes.RAST.CDS.2753 | -
rxn05957_c0: O4 succinyl L homoserine hydrogen sulfide S 3 amino 3 carboxypropyltransferase | H2S + O-Succinyl-L-homoserine => Succinate + Homocysteine | cytosol_0 | 2.5.1.-, 2.5.1.48 | Photobacterium_phosphoreum_A38_bc82__testmultiplegenomes.RAST.CDS.2662 | -
rxn03052_c0: 5 Methyltetrahydropteroyltri L glutamate L homocysteine S methyltransferase | Homocysteine + 5-Methyltetrahydropteroyltri-L-glutamate <=> L-Methionine + Tetrahydropteroyltri-L-glutamate | cytosol_0 | 2.1.1.14 | Photobacterium_phosphoreum_A38_bc82__testmultiplegenomes.RAST.CDS.307 | -
rxn00126_c0: ATP L methionine S adenosyltransferase | H2O + ATP + L-Methionine => Phosphate + PPi + S-Adenosyl-L-methionine + H+ | cytosol_0 | 2.5.1.6 | Photobacterium_phosphoreum_A38_bc82__testmultiplegenomes.RAST.CDS.2939 | -
rxn06077_c0: L-methionine:oxidized-thioredoxin S-oxidoreductase | H2O + L-Methionine + trdox <=> L-Methionine S-oxide + trdrd | cytosol_0 | 1.8.4.13, 1.8.4.14 | Photobacterium_phosphoreum_A38_bc82__testmultiplegenomes.RAST.CDS.4470 or Photobacterium_phosphoreum_A38_bc82__testmultiplegenomes.RAST.CDS.705 | -
rxn00693_c0: 5-Methyltetrahydrofolate:L-homocysteine S-methyltransferase | Homocysteine + 5-Methyltetrahydrofolate <=> L-Methionine + Tetrahydrofolate | cytosol_0 | 2.1.1.13 | Photobacterium_phosphoreum_A38_bc82__testmultiplegenomes.RAST.CDS.2755 or Photobacterium_phosphoreum_A38_bc82__testmultiplegenomes.RAST.CDS.2756 or Photobacterium_phosphoreum_A38_bc82__testmultiplegenomes.RAST.CDS.2757 or Photobacterium_phosphoreum_A38_bc82__testmultiplegenomes.RAST.CDS.2758 or Photobacterium_phosphoreum_A38_bc82__testmultiplegenomes.RAST.CDS.2759 | -
rxn00740_c0: O Succinyl L homoserine succinate lyase deaminating 2 oxobutanoate forming | H2O + O-Succinyl-L-homoserine => NH3 + Succinate + H+ + 2-Oxobutyrate | cytosol_0 | 2.5.1.48, 4.3.1.- | Photobacterium_phosphoreum_A38_bc82__testmultiplegenomes.RAST.CDS.2662 | -
rxn00141_c0: S-Adenosyl-L-homocysteine hydrolase | S-Adenosyl-homocysteine + H2O => Homocysteine + Adenosine | cytosol_0 | 3.3.1.1 | unknown gene | -

Genes: Photobacterium_phosphoreum_A38_bc82__testmultiplegenomes.RAST.CDS.2629, Photobacterium_phosphoreum_A38_bc82__testmultiplegenomes.RAST.CDS.1942, Photobacterium_phosphoreum_A38_bc82__testmultiplegenomes.RAST.CDS.2916, Photobacterium_phosphoreum_A38_bc82__testmultiplegenomes.RAST.CDS.1612, Photobacterium_phosphoreum_A38_bc82__testmultiplegenomes.RAST.CDS.3565, Photobacterium_phosphoreum_A38_bc82__testmultiplegenomes.RAST.CDS.2662, Photobacterium_phosphoreum_A38_bc82__testmultiplegenomes.RAST.CDS.307, Photobacterium_phosphoreum_A38_bc82__testmultiplegenomes.RAST.CDS.2939, Photobacterium_phosphoreum_A38_bc82__testmultiplegenomes.RAST.CDS.3968, Photobacterium_phosphoreum_A38_bc82__testmultiplegenomes.RAST.CDS.1097, Photobacterium_phosphoreum_A38_bc82__testmultiplegenomes.RAST.CDS.4470, Photobacterium_phosphoreum_A38_bc82__testmultiplegenomes.RAST.CDS.705, Photobacterium_phosphoreum_A38_bc82__testmultiplegenomes.RAST.CDS.2755, Photobacterium_phosphoreum_A38_bc82__testmultiplegenomes.RAST.CDS.2756, Photobacterium_phosphoreum_A38_bc82__testmultiplegenomes.RAST.CDS.2757, Photobacterium_phosphoreum_A38_bc82__testmultiplegenomes.RAST.CDS.2758, Photobacterium_phosphoreum_A38_bc82__testmultiplegenomes.RAST.CDS.2759, Photobacterium_phosphoreum_A38_bc82__testmultiplegenomes.RAST.CDS.2753